Tricarboxylic acid cycle in Cohaesibacter marisflavi

Class: Carbohydrate metabolism. Proteins placed by automatic annotation (unreviewed entries).

Sub-pathway: isocitrate from oxaloacetate
Step 1 of 2: citrate synthase (unknown stereospecificity) (EC 2.3.3.16); citrate (Si)-synthase (EC 2.3.3.1). Genes: SAMN04488056_10497 (A0A1I5FKZ7)
  oxaloacetate + acetyl-CoA + H2O = citrate + CoA + H(+) [RHEA:16845]

Sub-pathway: succinate from succinyl-CoA (ligase route)
Step 1 of 1: succinate--CoA ligase (ADP-forming) (EC 6.2.1.5); succinate--CoA ligase (GDP-forming) (EC 6.2.1.4). Genes: sucD (SAMN04488056_111149, A0A1I5JGJ0)
  succinate + ATP + CoA = succinyl-CoA + ADP + phosphate [RHEA:17661]
  GTP + succinate + CoA = succinyl-CoA + GDP + phosphate [RHEA:22120]
Step 1 of 1: succinate--CoA ligase (ADP-forming) (EC 6.2.1.5); succinate--CoA ligase (GDP-forming) (EC 6.2.1.4); malate--CoA ligase (EC 6.2.1.9). Genes: sucC (SAMN04488056_111148, A0A1I5JGW3)
  succinate + ATP + CoA = succinyl-CoA + ADP + phosphate [RHEA:17661]
  GTP + succinate + CoA = succinyl-CoA + GDP + phosphate [RHEA:22120]
  (S)-malate + ATP + CoA = (S)-malyl-CoA + ADP + phosphate [RHEA:26193]

Sub-pathway: fumarate from succinate (eukaryal route)
Step 1 of 1: succinate dehydrogenase (EC 1.3.5.1). Genes: SAMN04488056_111140 (A0A1I5JG38), SAMN04488056_111141 (A0A1I5JG72)
  a quinone + succinate = fumarate + a quinol [RHEA:40523]

Sub-pathway: (S)-malate from fumarate
Step 1 of 1: fumarate hydratase (EC 4.2.1.2). Genes: fumC (SAMN04488056_101633, A0A1I5AWA7)
  (S)-malate = fumarate + H2O [RHEA:12460]

Not placed at a step:
Other members. Genes: SAMN04488056_111139 (A0A1I5JG37)
